A KEGG organism pathway
Organism: Numida meleagris (helmeted guineafowl) (Eukaryotes > Animals > Birds > Galliformes)
Genes are placed on KEGG's reference pathway by orthology. The organism may not use every step.

Reactions:
  2-Aminoethylphosphonate => CMP-2-aminoethylphosphonate. CTP + 2-Aminoethylphosphonate <=> Diphosphate + CMP-2-aminoethylphosphonate (R04247, EC 2.7.7.14). Catalysed by ethanolamine-phosphate cytidylyltransferase: PCYT2 (110407364).
  CMP-2-aminoethylphosphonate => Diacylglyceryl-2-aminoethylphosphonate. CMP-2-aminoethylphosphonate + 1,2-Diacyl-sn-glycerol <=> CMP + Diacylglyceryl-2-aminoethylphosphonate (R04920, EC 2.7.8.1). Catalysed by ethanolaminephosphotransferase: 110393974, SELENOI (110395784); choline/ethanolamine phosphotransferase: CEPT1 (110388353).
  N-Trimethyl-2-aminoethylphosphonate => CMP-N-trimethyl-2-aminoethylphosphonate. CTP + N-Trimethyl-2-aminoethylphosphonate <=> Diphosphate + CMP-N-trimethyl-2-aminoethylphosphonate (R02590, EC 2.7.7.15). Catalysed by choline-phosphate cytidylyltransferase: PCYT1A (110397524), PCYT1B (110404317).
  CMP-N-trimethyl-2-aminoethylphosphonate => Diacylglyceryl-N-trimethyl-2-aminoethylphosphonate. CMP-N-trimethyl-2-aminoethylphosphonate + 1,2-Diacyl-sn-glycerol <=> CMP + Diacylglyceryl-N-trimethyl-2-aminoethylphosphonate (R04922, EC 2.7.8.2). Catalysed by diacylglycerol cholinephosphotransferase: CHPT1 (110394003); choline/ethanolamine phosphotransferase: CEPT1.

Name of this pathway: Phosphonate and phosphinate metabolism - Numida meleagris (helmeted guineafowl)
KEGG pathway nmel00440
Class: Metabolism > Metabolism of other amino acids
